Organism: Trema orientale. Proteins placed by automatic annotation (unreviewed entries).

Other members. Genes: TorRG33x02_074810 (A0A2P5FG64)

Pathway: beta-alanine biosynthesis (amino-acid biosynthesis) in Trema orientale.
